Coenzyme metabolism > tetrapyrrole biosynthesis > uroporphyrinogen III formation
Spirodela polyrhiza, MapMan bin assignment (MapMan store resource 545)

Identifier: 7.12.2
Parent bin: Coenzyme metabolism > tetrapyrrole biosynthesis
Child terms with annotated genes: Coenzyme metabolism > tetrapyrrole biosynthesis > uroporphyrinogen III formation > porphobilinogen synthase (1); Coenzyme metabolism > tetrapyrrole biosynthesis > uroporphyrinogen III formation > porphobilinogen deaminase (1); Coenzyme metabolism > tetrapyrrole biosynthesis > uroporphyrinogen III formation > uroporphyrinogen III synthase (1)

Coenzyme metabolism > tetrapyrrole biosynthesis > uroporphyrinogen III formation > porphobilinogen synthase (1):
- spipo12g0014300

Coenzyme metabolism > tetrapyrrole biosynthesis > uroporphyrinogen III formation > porphobilinogen deaminase (1):
spipo5g0040400

Coenzyme metabolism > tetrapyrrole biosynthesis > uroporphyrinogen III formation > uroporphyrinogen III synthase (1):
- spipo2g0046300
